# Protein biosynthesis > ribosome biogenesis > rRNA biosynthesis > post-transcriptional rRNA modification > methylation > rRNA guanosine methyltransferase (RID2/Bud23/WBSCR22)

Organism: Solanum lycopersicum
Source: MapMan bin assignment (MapMan store resource 539)

Genes assigned to this bin (1):
- LOC101247928 (18S rRNA (guanine-N(7))-methyltransferase RID2)

Identifier: 17.1.1.2.1.4
Parent bin: Protein biosynthesis > ribosome biogenesis > rRNA biosynthesis > post-transcriptional rRNA modification > methylation
